Mycobactin biosynthesis in Propionibacterium australiense

Class: Siderophore biosynthesis. Proteins placed by automatic annotation (unreviewed entries).

Other members. Genes: PROPAUS_0473 (A0A383S3S1)
